Ligand: SOSTDC1
Organism: Canis lupus familiaris

Receptors in cell-cell communication lists:
- LRP4: listed by ConnectomeDB2025; inferred from the human pair; PMID 19116665
- LRP6: listed by ConnectomeDB2025; inferred from the human pair; PMID 12900447, 19553665